MapMan bin: Phytohormone action > abscisic acid > perception and signalling > perception modulator (ABAR)
Species: Ananas comosus
Database: MapMan bin assignment (PLAZA 5.0)
Identifier: 11.1.2.6
Parent bin: Phytohormone action > abscisic acid > perception and signalling

Genes assigned to this bin (1):
- Aco020178
